AMP biosynthesis via de novo pathway in Rubrobacter radiotolerans

Class: Purine metabolism. Proteins placed by automatic annotation (unreviewed entries).

Sub-pathway: AMP from IMP
Step 1 of 2: adenylosuccinate synthase (EC 6.3.4.4). Genes: purA (RradSPS_0903, A0A023X1V6)
  IMP + L-aspartate + GTP = N(6)-(1,2-dicarboxyethyl)-AMP + GDP + phosphate + 2 H(+) [RHEA:15753]
Step 2 of 2: adenylosuccinate lyase (EC 4.3.2.2). Genes: RradSPS_0906 (A0A023X298)
  (2S)-2-[5-amino-1-(5-phospho-beta-D-ribosyl)imidazole-4-carboxamido]succinate = 5-amino-1-(5-phospho-beta-D-ribosyl)imidazole-4-carboxamide + fumarate [RHEA:23920]
  N(6)-(1,2-dicarboxyethyl)-AMP = fumarate + AMP [RHEA:16853]
